Coenzyme metabolism > biotin biosynthesis > biotin:protein ligase
Oryza sativa Japonica Group, MapMan bin assignment (MapMan store resource 541)

Identifier: 7.6.4
Parent bin: Coenzyme metabolism > biotin biosynthesis

Genes assigned to this bin (1):
- LOC4328417 (biotin--protein ligase 2)
